EMBL GEMs Acidihalobacter prosperus F5: genome-scale metabolic model of Acidihalobacter prosperus F5
Built automatically with CarveMe from the RefSeq genome (Machado et al. 2018, PMID 30192979).

The model has 1639 reactions, 1223 metabolites and 721 genes. Metabolites by compartment: cytosol 792, periplasm 238, extracellular space 193.
The model file names no subsystems; reactions are grouped by the subsystem or pathway that their identifiers have in BiGG, VMH, KEGG or MetaCyc, so a group may be only a fragment of its pathway.

Subsystems (reactions, genes):
- Exchange and demand reactions: 196, 0
- Transport, Outer Membrane Porin: 145, 4
- Cofactor and Prosthetic Group Biosynthesis: 136, 115
- Transport, Inner Membrane: 130, 60
- Glycerophospholipid metabolism: 129, 21
- Cell Envelope Biosynthesis: 101, 39
- Nucleotide Salvage Pathway: 79, 49
- Transport: 48, 44
- Alternate Carbon Metabolism: 46, 44
- Membrane Lipid Metabolism: 41, 18
- Lipopolysaccharide Biosynthesis / Recycling: 38, 26
- Arginine and proline metabolism: 34, 30
- Inorganic Ion Transport and Metabolism: 34, 30
- Oxidative Phosphorylation: 30, 41
- Murein Recycling: 27, 17
- Transport, extracellular: 24, 12
- Transport, Outer Membrane: 23, 8
- Purine and Pyrimidine Biosynthesis: 20, 21
- Glycolysis / Gluconeogenesis: 19, 28
- Tyrosine, Tryptophan, and Phenylalanine Metabolism: 19, 19
- Lysine metabolism: 16, 7
- Valine, leucine, and isoleucine metabolism: 16, 12
- Methionine Metabolism: 12, 13
- Threonine and Lysine Metabolism: 12, 12
- Nitrogen metabolism: 11, 6
- Histidine metabolism: 11, 12
- Folate Metabolism: 11, 8
- Pentose phosphate pathway: 11, 12
- Murein Biosynthesis: 11, 8
- PHAs Metabolism: 10, 1
- Citric Acid Cycle: 10, 14
- Cysteine Metabolism: 10, 13
- Glycine and Serine Metabolism: 10, 8
- Pyruvate metabolism: 8, 10
- Alanine and Aspartate Metabolism: 8, 12
- Reactions with no subsystem: 8, 6
- Phosphate and sulfur: 7, 3
- Aromatic Compounds Degradation, B Ketoadipate pathway: 6, 2
- Vitamins and Cofactor Biosynthesis: 6, 4
- 4 hydroxyphenylacetate catabolism: 5, 2
- Methylglyoxal Metabolism: 4, 5
- Putative Transporters: 4, 3
- Anaplerotic Reactions: 4, 4
- NAD Metabolism: 4, 3
- Aromatic Acid Breakdown: 3, 2
- Butanoate metabolism: 3, 2
- TCA cycle: 3, 5
- Carbohydrates and related molecules: 3, 0
- Other Amino Acid Metabolism: 3, 3
- Aromatic Compound degradation: 3, 1
- Fatty Acid Metabolism: 3, 0
- Membrane bioenergetics: 3, 3
- Glutamate metabolism: 3, 6
- Glycine, serine, alanine, and threonine metabolism: 3, 3
- Energy Metabolism: 3, 5
- Tyrosine metabolism: 2, 1
- Nucleotides and nucleic acids: 2, 1
- Nucleotide Metabolism: 2, 2
- Nucleotides: 2, 5
- Amino Acid Metabolism: 2, 3
- Redox Metabolism: 2, 2
- Purine metabolism: 2, 1
- Glycine, serine and threonine metabolism: 2, 1
- Pyrimidine metabolism: 2, 1
- Folate biosynthesis: 2, 1
- Riboflavin metabolism: 2, 2
- Central Metabolism: 2, 4
- Galactose metabolism: 2, 0
- Glyoxylate and dicarboxylate metabolism: 2, 3
- Calvin cycle/Pentose phosphate pathway: 2, 1
- Glutathione metabolism: 2, 2
- Sugar Metabolism: 2, 0
- Biomass and maintenance functions: 2, 3
- Gluconeogenesis: 2, 2
- Respiration: 2, 2
- Amino acids and related molecules: 2, 0
- Aminosugars metabolism: 1, 0
- Carbohydrate Metabolism: 1, 0
- Propanoate metabolism: 1, 1
- Transport of unknown mechanism: 1, 0
- Coenzymes and prosthetic groups: 1, 1
- Purine metabolism (De novo): 1, 2
- Glycerolipid metabolism: 1, 2
- Sulfur metabolism: 1, 1
- Cellulose Metabolism: 1, 1
- Transport, ABC system: 1, 0
- Alternate Carbon and Nitrogen source, Amines and Polyamines Metabolism: 1, 0
- Pyrimidine catabolism: 1, 1
- Fatty acid activation: 1, 1
- Fructose and mannose metabolism: 1, 1
- Membrane Metabolism: 1, 0
- Starch and sucrose metabolism: 1, 1
- Polyprenyl Metabolism: 1, 1
- Inositol phosphate metabolism: 1, 1
- 1 2 Propanediol Catabolism: 1, 1
- Inositol Metabolism: 1, 1
- Nicotinate and nicotinamide metabolism: 1, 1
- Other: 1, 0
- Alternate Carbon source: 1, 0
- Carbon fixation: 1, 2
- Glycogen and sucrose metabolism: 1, 1
- Oxidoreduction of electron transfer metabolites: 1, 1
- Cofactor and Prosthetic Group Metabolism: 1, 5
- ATP-driven transport: 1, 5
- Thiamine metabolism: 1, 0
- Tryptophan metabolism: 1, 1

Biomass reaction Biomass reaction: 0.000215957 10-Formyltetrahydrofolate + 0.497466 L-Alanine + 0.000215957 S-Adenosyl-L-methionine + 0.286451 L-Arginine + 0.233442 L-Asparagine + 0.233442 L-Aspartate + 52.4155 ATP + 0.00504062 Calcium + 0.00504062 Chloride + 0.000557809 Coenzyme A + 9.68419e-05 Co2+ + 0.129292 CTP + 0.000686609 Cu2+ + 0.0886878 L-Cysteine + 0.0253397 DATP + 0.0261638 DCTP + 0.0261638 DGTP + 0.0253397 DTTP + 0.000215957 Flavin adenine dinucleotide oxidized + 0.00650293 Fe2+ + 0.00756142 Fe3+ + 0.254849 L-Glutamine + 0.254849 L-Glutamate + 0.59329 Glycine + 0.208303 GTP + 47.0666 H2O + 0.0917461 L-Histidine + 0.281354 L-Isoleucine + 0.189029 Potassium + 0.436303 L-Leucine + 0.332324 L-Lysine + 0.148832 L-Methionine + 0.00840103 Magnesium + 0.000215957 5,10-Methylenetetrahydrofolate + 0.000669178 Mn2+ + 9.68419e-05 Menaquinol 8 + 0.00177318 Nicotinamide adenine dinucleotide + 0.000432883 Nicotinamide adenine dinucleotide phosphate + 0.179414 L-Phenylalanine + 0.214074 L-Proline + 0.000215957 Pyridoxal 5'-phosphate + 0.000215957 Riboflavin + 0.208977 L-Serine + 0.004201 Sulfate + 0.000215957 5,6,7,8-Tetrahydrofolate + 0.000215957 Thiamine diphosphate + 0.245675 L-Threonine + 0.0550478 L-Tryptophan + 0.133541 L-Tyrosine + 0.0968419 Undecaprenyl-diphospho-N-acetylmuramoyl-(N-acetylglucosamine)-L-ala-D-glu-meso-2,6-diaminopimeloyl-D-ala-D-ala + 0.139553 UTP + 0.409798 L-Valine + 0.000330231 Zinc => 52.2462 ADP + 52.2462 H+ + 52.242 Phosphate + 0.749462 Diphosphate